A KEGG organism pathway
Organism: Campylobacter californiensis (Prokaryotes > Bacteria > Campylobacterota > Campylobacter)
Genes are placed on KEGG's reference pathway by orthology. The organism may not use every step.

Reactions
UDP-glucuronate <=> UDP-D-galacturonate (R01385, EC 5.1.3.6). Catalysed by UDP-glucuronate 4-epimerase: CCAL_1471.
D-Glucuronolactone <=> D-Glucarate. D-Glucuronolactone + NAD+ + 2 H2O <=> D-Glucarate + NADH + H+ (R02957, EC 1.2.1.3). Catalysed by aldehyde dehydrogenase (NAD+): aldB (CCAL_0788).
2,5-Dioxopentanoate <=> 2-Oxoglutarate. 2,5-Dioxopentanoate + NADP+ + H2O <=> 2-Oxoglutarate + NADPH + H+ (R00264, EC 1.2.1.3). Catalysed by aldehyde dehydrogenase (NAD+): aldB.

Name of this pathway: Ascorbate and aldarate metabolism - Campylobacter californiensis
KEGG pathway ccaq00053
Class: Metabolism > Carbohydrate metabolism
